Tetrahydrofolate interconversion in Verticillium longisporum

Class: One-carbon metabolism. Proteins placed by automatic annotation (unreviewed entries).

Member: glycine hydroxymethyltransferase (EC 2.1.2.1). Genes: BN1708_007307 (A0A0G4MS25), BN1708_007285 (A0A0G4MSI6), BN1708_001820 (A0A0G4N4H1), BN1708_001842 (A0A0G4N4X8)
  (6R)-5,10-methylene-5,6,7,8-tetrahydrofolate + glycine + H2O = (6S)-5,6,7,8-tetrahydrofolate + L-serine [RHEA:15481]
Member: formate--tetrahydrofolate ligase (EC 6.3.4.3). Genes: BN1708_011415 (A0A0G4KZT6), BN1708_008489 (A0A0G4N513)
  (6S)-5,6,7,8-tetrahydrofolate + formate + ATP = (6R)-10-formyltetrahydrofolate + ADP + phosphate [RHEA:20221]
Other members. Genes: BN1708_003085 (A0A0G4L765), BN1708_018120 (A0A0G4LS86), BN1708_015520 (A0A0G4M4H5), BN1708_005029 (A0A0G4M6R1), BN1708_001235 (A0A0G4MN19)
